One subsystem of EMBL GEMs Arenibacter certesii DSM 19833, a genome-scale metabolic model of Arenibacter certesii DSM 19833: 4 reactions and 10 genes.
The model file names no subsystems; reactions are grouped by the subsystem or pathway that their identifiers have in BiGG, VMH, KEGG or MetaCyc, so a group may be only a fragment of its pathway.

- Flavin adenine dinucleotide oxidized + Glycerol 3-phosphate -> Dihydroxyacetone phosphate + Flavin adenine dinucleotide reduced in the cytosol. Glycerol-3-phosphate dehydrogenase (FAD) (EC 1.1.99.5), encoded by WP_051315472.1.
- Myo-Inositol + Nicotinamide adenine dinucleotide -> H+ + Nicotinamide adenine dinucleotide - reduced + 2-Inosose in the cytosol. Inositol 2-dehydrogenase (EC 1.1.1.18), encoded by WP_026812363.1 or WP_026812803.1 or WP_034235337.1 or WP_051315536.1.
- Acetoacetate + Succinyl-CoA -> Acetoacetyl-CoA + Succinate in the cytosol. 3-oxoacid CoA-transferase (Succinyl-CoA: acetoacetate) (EC 2.8.3.5), encoded by WP_026813601.1 or WP_026813603.1 or (WP_026813601.1 and WP_026813603.1).
- Menaquinone 8 [cytosol] + Succinate [cytosol] + 2 H+ [periplasm] -> Fumarate [cytosol] + 2 H+ [cytosol] + Menaquinol 8 [cytosol]. Fumarate reductase / succinate dehydrogenase (irreversible) (periplasmic, membrane potential dissipating), encoded by WP_026813609.1 and WP_026813610.1 and WP_026813611.1.

Subsystem: Central Metabolism